EMBL GEMs Aminobacterium colombiense DSM 12261: Reactions with no subsystem
Organism: Aminobacterium colombiense DSM 12261
17 reactions and 15 genes.

1. Alcohol dehydrogenase (ethanol, NADP) (ALCD2yi), EC 1.1.1.71
   Acetaldehyde + H+ + NADPH → Ethanol + NADP+  (cytosol)
   Genes: AMICO_RS06910 [WP_013048734_1]

2. Glutaredoxin reductase (GRXR), EC 1.8.4.2
   Glutaredoxin (oxidized) + 2 Reduced glutathione → Glutaredoxin (reduced) + Oxidized glutathione  (cytosol)
   Genes: WP_041459374.1

3. SCYSSL (SCYSSL_1)
   2 Reduced glutathione + S-Sulfo-L-cysteine ⇌ L-Cysteine + Oxidized glutathione + H+ + Sulfite  (cytosol)

4. Cysteine lyase (nadph) (CYSLY3)
   L-Cysteine + H+ + NADPH → L-Alanine + Hydrogen sulfide + NADP+  (cytosol)
   Genes: AMICO_RS09700 [WP_013049282_1]

5. Biomass reaction (Growth)
   0.000215957 10-Formyltetrahydrofolate + 0.497466 L-Alanine + 0.000215957 S-Adenosyl-L-methionine + 0.286451 L-Arginine + 0.233442 L-Asparagine + 0.233442 L-Aspartate + 52.4155 ATP + 0.00504062 Calcium + 0.00504062 Chloride + 0.000557809 CoA + 9.68419e-05 Co2+ + 0.129292 CTP + 0.000686609 Cu2+ + 0.0886878 L-Cysteine + 0.0253397 DATP + 0.0261638 DCTP + 0.0261638 DGTP + 0.0253397 DTTP + 0.000215957 FAD + 0.00650293 Fe2+ + 0.00756142 Fe3+ + 0.254849 L-Glutamine + 0.254849 L-Glutamate + 0.59329 Glycine + 0.208303 GTP + 47.0666 H2O + 0.0917461 L-Histidine + 0.281354 L-Isoleucine + 0.189029 Potassium + 0.436303 L-Leucine + 0.332324 L-Lysine + 0.148832 L-Methionine + 0.00840103 Magnesium + 0.000215957 5,10-Methylenetetrahydrofolate + 0.000669178 Mn2+ + 9.68419e-05 Menaquinol 8 + 0.00177318 NAD+ + 0.000432883 NADP+ + 0.179414 L-Phenylalanine + 0.214074 L-Proline + 0.000215957 Pyridoxal 5'-phosphate + 0.000215957 Riboflavin + 0.208977 L-Serine + 0.004201 Sulfate + 0.000215957 5,6,7,8-Tetrahydrofolate + 0.000215957 Thiamine diphosphate + 0.245675 L-Threonine + 0.0550478 L-Tryptophan + 0.133541 L-Tyrosine + 0.0968419 Undecaprenyl-diphospho-N-acetylmuramoyl-(N-acetylglucosamine)-L-ala-D-glu-meso-2,6-diaminopimeloyl-D-ala-D-ala + 0.139553 UTP + 0.409798 L-Valine + 0.000330231 Zinc → 52.2462 ADP + 52.2462 H+ + 52.242 Phosphate + 0.749462 Diphosphate  (cytosol)

6. 2-hydroxyhepta-2,4-diene-1,7-dioate isomerase (HHDDI_1)
   2-Hydroxyhepta-2-4-dienedioate ⇌ 2-Oxohept-3-ene-1,7-dioate  (cytosol)

7. IMP cyclohydrolase (ICH), EC 3.5.4.10
   5-Formamido-1-(5-phospho-D-ribosyl)imidazole-4-carboxamide → H2O + IMP  (cytosol)
   Genes: purH [WP_013048555_1]

8. 3-ketoacyl-CoA thiolase (KAT3), EC 2.3.1.9
   3-Oxooctanoyl-CoA + CoA → Acetyl-CoA + Hexanoyl-CoA (n-C6:0CoA)  (cytosol)

9. Hydroxymethylglutaryl CoA synthase (ir) (HMGCOASi), EC 2.3.3.10
   Acetoacetyl-CoA + Acetyl-CoA + H2O → CoA + H+ + Hydroxymethylglutaryl CoA  (cytosol)

10. Pyruvate synthase (POR_2)
   CoA + Pyruvate + Ferredoxin (oxidized form 4:2) ⇌ Acetyl-CoA + CO2 + H+ + Ferredoxin (reduced form 4:2)  (cytosol)
   Genes: WP_041459590.1 or (AMICO_RS06690 [WP_013048694_1] and AMICO_RS06695 [WP_013048695_1] and porA [WP_013048696_1] and AMICO_RS06705 [WP_013048697_1])

11. Ferredoxin : nadp reductase (FRNDPR2r_1)
   H+ + NADH + 2 NADP+ + Ferredoxin (reduced form 4:2) → NAD+ + 2 NADPH + Ferredoxin (oxidized form 4:2)  (cytosol)
   Genes: gltA [WP_013048749_1]

12. Acetaldehyde:ferredoxin oxidoreductase (AOR_CL)
   Acetaldehyde + H2O + Ferredoxin (oxidized form 4:2) → Acetate + 3 H+ + Ferredoxin (reduced form 4:2)  (cytosol)
   Genes: AMICO_RS09525 [WP_013049248_1]

13. 3-ketoacyl-CoA thiolase (KAT7), EC 2.3.1.9
   3-Oxohexadecanoyl-CoA + CoA → Acetyl-CoA + Tetradecanoyl-CoA (n-C14:0CoA)  (cytosol)

14. Phosphoglycerate kinase (PGK_1)
   3-Phospho-D-glyceroyl phosphate + ADP ⇌ 3-Phospho-D-glycerate + ATP  (cytosol)
   Genes: AMICO_RS04255 [WP_013048234_1]

15. Phosphoglycerate mutase (PGM_1), EC 5.4.2.12
   3-Phospho-D-glycerate ⇌ D-Glycerate 2-phosphate  (cytosol)
   Genes: cobC [WP_013048890_1]

16. Cysteine transaminase irreversible (CYSTAi), EC 2.6.1.3
   L-Glutamate + Mercaptopyruvate → 2-Oxoglutarate + L-Cysteine  (cytosol)
   Genes: AMICO_RS00680 [WP_013047555_1]

17. LL-diaminopimelate aminotransferase (DAPNH4T), EC 2.6.1.83
   LL-2,6-Diaminoheptanedioate + 2-Oxoglutarate → L-Glutamate + H+ + H2O + 2,3,4,5-Tetrahydrodipicolinate  (cytosol)
   Genes: AMICO_RS01915 [WP_041459309_1]